Amino acid metabolism > biosynthesis > glutamate family > glutamate-derived amino acids > gamma-aminobutyrate (GABA)
Brassica oleracea, MapMan bin assignment (PLAZA 5.0)

Identifier: 4.1.1.1.3
Parent bin: Amino acid metabolism > biosynthesis > glutamate family > glutamate-derived amino acids
Child terms with annotated genes: Amino acid metabolism > biosynthesis > glutamate family > glutamate-derived amino acids > gamma-aminobutyrate (GABA) > glutamate decarboxylase (10)

Amino acid metabolism > biosynthesis > glutamate family > glutamate-derived amino acids > gamma-aminobutyrate (GABA) > glutamate decarboxylase (10):
BolC1t04603H, BolC2t06807H, BolC2t11092H, BolC3t13453H, BolC3t19063H, BolC4t23240H, BolC5t33594H, BolC6t39023H, BolC9t55918H, BolC9t58823H
